Autophagy - animal - Nestor notabilis (Kea)
KEGG pathway nnt04140
Organism: Nestor notabilis (Kea) (Eukaryotes > Animals > Birds > Psittaciformes)
Projected from a reference pathway through KEGG orthologs, so not all of it need apply to this organism.
Class: Cellular Processes > Transport and catabolism

Autophagy (or macroautophagy) is a cellular catabolic pathway involving in protein degradation, organelle turnover, and non-selective breakdown of cytoplasmic components, which is evolutionarily conserved among eukaryotes and exquisitely regulated. This progress initiates with production of the autophagosome, a double-membrane intracellular structure of reticular origin that engulfs cytoplasmic contents and ultimately fuses with lysosomes for cargo degradation. Autophagy is regulated in response to extra- or intracellular stress and signals such as starvation, growth factor deprivation and ER stress. Constitutive level of autophagy plays an important role in cellular homeostasis and maintains quality control of essential cellular components.

Interactions and regulation (reference wiring, genes placed by orthology)
* Key: -> activation, -| inhibition, => induced expression, =| repressed expression, --- binding, -+- dissociation, ..> indirect effect, -/- lost interaction, ... state change.
* the complex of IGF1R + INS -> IRS1/104413293 [IRS2]
* the complex of IGF1R + INS -> HRAS group (HRAS, KRAS, NRAS, MRAS, RRAS2) (indirect effect)
* IRS1/104413293 [IRS2] -> PIK3CB group (PIK3CB, PIK3CD, PIK3CA, PIK3R3, PIK3R1, 104413180 [PIK3R1_2_3])
* PIK3CB group -> Phosphatidylinositol-3,4,5-trisphosphate (phosphorylation)
* Phosphatidylinositol-3,4,5-trisphosphate -> PDPK1
* PDPK1 -> 104404908 [AKT]/104405182 [AKT]/104408229 [AKT] (phosphorylation)
* 104404908 [AKT]/104405182 [AKT]/104408229 [AKT] -| the complex of TSC2 + TSC1 (phosphorylation)
* the complex of TSC2 + TSC1 -| RHEB
* RHEB -> the complex of RPTOR + 104405791 [DEPTOR]/104413381 [DEPTOR] + MTOR + MLST8
* the complex of RPTOR + 104405791 [DEPTOR]/104413381 [DEPTOR] + MTOR + MLST8 -> IGBP1; RPS6KB1
* the complex of RPTOR + 104405791 [DEPTOR]/104413381 [DEPTOR] + MTOR + MLST8 -| ULK1/ULK2; ATG13 (phosphorylation)
* RPS6KB1 -| IRS1/104413293 [IRS2] (indirect effect)
* IGBP1 -> 104400446 [PPP2C]/104400981 [PPP2C]
* 104400446 [PPP2C]/104400981 [PPP2C] -| ULK1/ULK2 (dephosphorylation)
* ULK1/ULK2 -> ATG2B; RB1CC1; ATG13; BECN1; AMBRA1; SMCR8 (phosphorylation)
* ULK1/ULK2 -> ATG14
* ULK1/ULK2 --- ATG101
* ATG13 -> ATG9A; ATG14; VMP1
* ATG13 --- RB1CC1; ATG101
* RB1CC1 -> ATG16L1
* VMP1 -> BECN1
* BECN1 -> NRBF2; PIK3C3
* NRBF2 -> PIK3C3
* PIK3C3 -> 1-Phosphatidyl-D-myo-inositol (phosphorylation)
* ATG14 -> NRBF2
* ATG14 --- BECN1
* ATG2B --- WIPI2/WIPI1/WDR45B
* WIPI2/WIPI1/WDR45B -> ATG16L1
* AMBRA1 -> BECN1 (phosphorylation)
* AMBRA1 -> TRAF6
* TRAF6 -> ULK1/ULK2 (ubiquitination)
* HRAS group -> PDPK1 (indirect effect)
* HRAS group -> RAF1
* RAF1 -> MAP2K1/MAP2K2 (phosphorylation)
* MAP2K1/MAP2K2 -> 104408030 [ERK] (phosphorylation)
* 104408030 [ERK] -> the complex of TSC2 + TSC1 (phosphorylation)
* PTEN -| Phosphatidylinositol-3,4,5-trisphosphate (dephosphorylation)
* 104405791 [DEPTOR]/104413381 [DEPTOR] -| MTOR
* the complex of TBK1 + 104406248 [TANK] -> SMCR8 (phosphorylation)
* the complex of C9orf72 + WDR41 + SMCR8 -> RAB39B/104400344 [RAB8A]/104411253 [RAB39B]
* RAB39B/104400344 [RAB8A]/104411253 [RAB39B] --- GDP
* RAB39B/104400344 [RAB8A]/104411253 [RAB39B] --- GTP
* RAB39B/104400344 [RAB8A]/104411253 [RAB39B] -> SQSTM1
* RAB1A -> C9orf72
* C9orf72 --- ULK1/ULK2; ATG13; RB1CC1
* 104400258 [HIF1A] -> BNIP3 (indirect effect)
* BNIP3 -| RHEB; the complex of BCL2 + BCL2L1
* the complex of BCL2 + BCL2L1 -| BECN1
* PRKCD -> MAPK8/MAPK10/MAPK9
* MAPK8/MAPK10/MAPK9 -| the complex of BCL2 + BCL2L1 (phosphorylation)
* the complex of 104399936 [RRAGA_B] + RRAGC/RRAGD -> the complex of RPTOR + 104405791 [DEPTOR]/104413381 [DEPTOR] + MTOR + MLST8
* MLST8 --- MTOR
* STK11 -> PRKAA2/PRKAA1 (phosphorylation)
* PRKAA2/PRKAA1 -> the complex of TSC2 + TSC1 (phosphorylation)
* PRKAA2/PRKAA1 -| RPTOR (phosphorylation)
* RPTOR --- MTOR
* CAMKK2 -> PRKAA2/PRKAA1 (phosphorylation)
* MAP3K7 -> PRKAA2/PRKAA1 (phosphorylation)
* 104409789 [PKA] -| PRKAA2/PRKAA1; ULK1/ULK2; ATG13; GABARAPL2 group (GABARAPL2, MAP1LC3A, 104411865 [GABARAP], 104401858 [MAP1LC], 104405857 [MAP1LC], 104413100 [MAP1LC]) (phosphorylation)
* ITPR1 -| BECN1
* STX17 -> ATG14
* SUPT20H -> ATG9A
* SH3GLB1 -> 104408863 [UVRAG]; ATG9A
* 104408863 [UVRAG] -| ATG14 (indirect effect)
* 104408863 [UVRAG] -> RUBCN; BECN1
* RUBCN -| PIK3C3 (indirect effect)
* ERN1 -> MAPK8/MAPK10/MAPK9 (indirect effect)
* EIF2AK3 phosphorylates EIF2S1
* EIF2AK4 phosphorylates EIF2S1
* 104406305 [DAPK]/104406682 [DAPK]/104409189 [DAPK] -> BECN1 (phosphorylation)
* HMGB1 -> BECN1
* PIK3R4 -> PIK3C3
* MTMR3/MTMR4 -| 1-Phosphatidyl-1D-myo-inositol 3-phosphate (dephosphorylation)
* 1-Phosphatidyl-1D-myo-inositol 3-phosphate -> WIPI2/WIPI1/WDR45B; ZFYVE1
* MTMR14 -| 1-Phosphatidyl-1D-myo-inositol 3-phosphate (dephosphorylation)
* ATG7 -> GABARAPL2 group
* ATG16L1 --- ATG5
* RAB33B -> ATG16L1
* the complex of ATG5 + ATG16L1 -> ATG3
* the complex of ATG5 + ATG16L1 -> GABARAPL2 group (indirect effect)
* ATG3 -> GABARAPL2 group
* PRKCQ -> GABARAPL2 group (indirect effect)
* ATG4A/ATG4B/ATG4C -> GABARAPL2 group
* CFLAR -| ATG3
* Phosphatidylethanolamine --- GABARAPL2 group
* GABARAPL2 group --- SQSTM1 group (SQSTM1, NBR1, OPTN, CALCOCO2, TAX1BP1)
* SQSTM1 group --- RPS27A/104401496 [UBB]/104406674 [UBB]
* STX17 --- SNAP29
* YKT6 --- SNAP29
* SNAP29 --- STX7
* GABARAPL2 group --- EPG5; PLEKHM1; VPS11 group (VPS11, VPS18, VPS33A, VPS39, VPS41); BIRC6; GORASP2/GORASP1
* EPG5 --- RAB7A/RAB7B
* GORASP2/GORASP1 --- LAMP1/LAMP2
* VPS11 group --- RAB7A/RAB7B
* PLEKHM1 --- RAB7A/RAB7B

Genes
* INS (104404955): insulin [K04526]
* IGF1R (104402233): insulin-like growth factor 1 receptor [K05087; EC 2.7.10.1]
* IRS1 (104412554): LOW QUALITY PROTEIN: insulin receptor substrate 1 [K16172]
* 104413293: insulin receptor substrate 2-B-like [K07187]
* PIK3CB (104399557): phosphatidylinositol 4,5-bisphosphate 3-kinase catalytic subunit beta isoform isoform X1 [K00922; EC 2.7.1.153]
* PIK3CD (104404492): phosphatidylinositol 4,5-bisphosphate 3-kinase catalytic subunit delta isoform [K00922; EC 2.7.1.153]
* PIK3CA (104408510): LOW QUALITY PROTEIN: phosphatidylinositol 4,5-bisphosphate 3-kinase catalytic subunit alpha isoform [K00922; EC 2.7.1.153]
* PIK3R3 (104403579): phosphatidylinositol 3-kinase regulatory subunit gamma [K02649]
* PIK3R1 (104410866): phosphatidylinositol 3-kinase regulatory subunit alpha isoform X1 [K02649]
* 104413180: LOW QUALITY PROTEIN: phosphatidylinositol 3-kinase regulatory subunit beta-like [K02649]
* PDPK1 (104399731): 3-phosphoinositide-dependent protein kinase 1 [K06276; EC 2.7.11.1]
* 104404908: LOW QUALITY PROTEIN: RAC-beta serine/threonine-protein kinase-like [K04456; EC 2.7.11.1]
* 104405182: RAC-alpha serine/threonine-protein kinase [K04456; EC 2.7.11.1]
* 104408229: RAC-gamma serine/threonine-protein kinase-like [K04456; EC 2.7.11.1]
* PTEN (104412283): phosphatidylinositol 3,4,5-trisphosphate 3-phosphatase and dual-specificity protein phosphatase PTEN [K01110; EC 3.1.3.16, 3.1.3.48, 3.1.3.67]
* HRAS (104412858): GTPase HRas [K02833]
* KRAS (104409733): GTPase KRas isoform X1 [K07827]
* NRAS (104401663): GTPase NRas [K07828]
* MRAS (104408603): ras-related protein M-Ras [K07831]
* RRAS2 (104405836): ras-related protein R-Ras2 [K07830]
* RAF1 (104411647): RAF proto-oncogene serine/threonine-protein kinase isoform X1 [K04366; EC 2.7.11.1]
* MAP2K1 (104408199): dual specificity mitogen-activated protein kinase kinase 1 [K04368; EC 2.7.12.2]
* MAP2K2 (104404578): dual specificity mitogen-activated protein kinase kinase 2 [K04369; EC 2.7.12.2]
* 104408030: LOW QUALITY PROTEIN: mitogen-activated protein kinase 1-like [K04371; EC 2.7.11.24]
* 104400258: hypoxia-inducible factor 1-alpha-like [K08268]
* TSC2 (104409203): LOW QUALITY PROTEIN: tuberin [K07207]
* TSC1 (104399485): hamartin isoform X1 [K07206]
* BNIP3 (104413597): BCL2/adenovirus E1B 19 kDa protein-interacting protein 3 [K15464]
* RHEB (104412900): GTP-binding protein Rheb [K07208]
* RPTOR (104405496): regulatory-associated protein of mTOR isoform X1 [K07204]
* 104405791: DEP domain-containing mTOR-interacting protein [K20402]
* 104413381: DEP domain-containing mTOR-interacting protein-like [K20402]
* MTOR (104410318): serine/threonine-protein kinase mTOR [K07203; EC 2.7.11.1]
* MLST8 (104404378): target of rapamycin complex subunit LST8 [K08266]
* RPS6KB1 (104399856): ribosomal protein S6 kinase beta-1 isoform X1 [K04688; EC 2.7.11.1]
* IGBP1 (104403376): immunoglobulin-binding protein 1 [K17606]
* 104400446: serine/threonine-protein phosphatase 2A catalytic subunit beta isoform [K04382; EC 3.1.3.16]
* 104400981: serine/threonine-protein phosphatase 2A catalytic subunit alpha isoform-like [K04382; EC 3.1.3.16]
* ULK1 (104407650): serine/threonine-protein kinase ULK1 [K21357; EC 2.7.11.1]
* ULK2 (104399709): serine/threonine-protein kinase ULK2 [K08269; EC 2.7.11.1]
* ATG13 (104406529): autophagy-related protein 13 isoform X1 [K08331]
* ATG101 (104403295): LOW QUALITY PROTEIN: autophagy-related protein 101 [K19730]
* RB1CC1 (104405944): RB1-inducible coiled-coil protein 1 [K17589]
* ATG2B (104413669): autophagy-related protein 2 homolog B [K17906]
* WIPI2 (104400031): WD repeat domain phosphoinositide-interacting protein 2 [K17908]
* WIPI1 (104409356): WD repeat domain phosphoinositide-interacting protein 1 [K17908]
* WDR45B (104406832): WD repeat domain phosphoinositide-interacting protein 3 [K22991]
* ATG9A (104407620): autophagy-related protein 9A [K17907]
* SUPT20H (104406166): transcription factor SPT20 homolog [K21245]
* SMCR8 (104401151): smith-Magenis syndrome chromosomal region candidate gene 8 protein [K23611]
* WDR41 (104405988): WD repeat-containing protein 41 [K23610]
* C9orf72 (104399226): protein C9orf72 homolog [K23609]
* 104400344: ras-related protein Rab-8A [K07901]
* RAB39B (104406913): ras-related protein Rab-39B [K07925]
* 104411253: ras-related protein Rab-39B-like [K07925]
* SQSTM1 (104403602): sequestosome-1 isoform X1 [K14381]
* TBK1 (104399433): serine/threonine-protein kinase TBK1 [K05410; EC 2.7.11.10]
* 104406248: TRAF family member-associated NF-kappa-B activator-like [K12650]
* RAB1A (104404450): LOW QUALITY PROTEIN: ras-related protein Rab-1A [K07874]
* 104399936: ras-related GTP-binding protein A [K16185]
* RRAGC (104400342): ras-related GTP-binding protein C [K16186]
* RRAGD (104404053): ras-related GTP-binding protein D [K16186]
* STK11 (104411558): serine/threonine-protein kinase STK11 [K07298; EC 2.7.11.1]
* PRKAA2 (104402771): LOW QUALITY PROTEIN: 5'-AMP-activated protein kinase catalytic subunit alpha-2 [K07198; EC 2.7.11.31]
* PRKAA1 (104413802): 5'-AMP-activated protein kinase catalytic subunit alpha-1 [K07198; EC 2.7.11.31]
* 104409789: cAMP-dependent protein kinase catalytic subunit beta [K04345; EC 2.7.11.11]
* PRKCD (104410700): protein kinase C delta type [K06068; EC 2.7.11.13]
* MAPK8 (104402014): mitogen-activated protein kinase 8 isoform X1 [K04440; EC 2.7.11.24]
* MAPK10 (104406818): mitogen-activated protein kinase 10 isoform X1 [K04440; EC 2.7.11.24]
* MAPK9 (104408146): mitogen-activated protein kinase 9 isoform X1 [K04440; EC 2.7.11.24]
* BCL2 (104401803): apoptosis regulator Bcl-2 [K02161]
* BCL2L1 (104412828): bcl-2-like protein 1 [K04570]
* BECN1 (104402619): beclin-1 [K08334]
* NRBF2 (104401090): nuclear receptor-binding factor 2 [K21246]
* PIK3R4 (104400885): phosphoinositide 3-kinase regulatory subunit 4 [K08333; EC 2.7.11.1]
* PIK3C3 (104399438): phosphatidylinositol 3-kinase catalytic subunit type 3 [K00914; EC 2.7.1.137]
* ATG14 (104407000): beclin 1-associated autophagy-related key regulator [K17889]
* AMBRA1 (104405296): activating molecule in BECN1-regulated autophagy protein 1 [K17985]
* TRAF6 (104402000): TNF receptor-associated factor 6 [K03175; EC 2.3.2.27]
* VMP1 (104410560): vacuole membrane protein 1 [K21248]
* STX17 (104400156): syntaxin-17 [K08491]
* 104408863: UV radiation resistance-associated gene protein-like [K21249]
* SH3GLB1 (104402235): endophilin-B1 isoform X1 [K11248]
* RUBCN (104406422): run domain Beclin-1 interacting and cysteine-rich containing protein [K19330]
* CAMKK2 (104408159): calcium/calmodulin-dependent protein kinase kinase 2 [K07359; EC 2.7.11.17]
* MAP3K7 (104400218): mitogen-activated protein kinase kinase kinase 7 isoform X1 [K04427; EC 2.7.11.25]
* ERN1 (104399072): serine/threonine-protein kinase/endoribonuclease IRE1 [K08852; EC 2.7.11.1, 3.1.26.-]
* ITPR1 (104407157): inositol 1,4,5-trisphosphate receptor type 1 isoform X1 [K04958]
* 104406305: LOW QUALITY PROTEIN: death-associated protein kinase 3-like [K08803; EC 2.7.11.1]
* 104406682: death-associated protein kinase 1 [K08803; EC 2.7.11.1]
* 104409189: death-associated protein kinase 2 [K08803; EC 2.7.11.1]
* HMGB1 (104408287): high mobility group protein B1 [K10802]
* EIF2AK3 (104404230): eukaryotic translation initiation factor 2-alpha kinase 3 [K08860; EC 2.7.11.1]
* EIF2AK4 (104401540): eukaryotic translation initiation factor 2-alpha kinase 4 [K16196; EC 2.7.11.1]
* EIF2S1 (104400216): eukaryotic translation initiation factor 2 subunit 1 [K03237]
* MTMR3 (104401809): LOW QUALITY PROTEIN: myotubularin-related protein 3 [K18082; EC 3.1.3.48, 3.1.3.64, 3.1.3.95]
* MTMR4 (104413410): LOW QUALITY PROTEIN: myotubularin-related protein 4 [K18082; EC 3.1.3.48, 3.1.3.64, 3.1.3.95]
* MTMR14 (104409374): myotubularin-related protein 14 [K18086; EC 3.1.3.64, 3.1.3.95]
* ZFYVE1 (104403935): LOW QUALITY PROTEIN: zinc finger FYVE domain-containing protein 1 [K17603]
* ATG5 (104409204): autophagy protein 5 isoform X1 [K08339]
* ATG16L1 (104409431): autophagy-related protein 16-1 isoform X1 [K17890]
* ATG7 (104409570): ubiquitin-like modifier-activating enzyme ATG7 [K08337]
* ATG3 (104410133): ubiquitin-like-conjugating enzyme ATG3 [K08343]
* CFLAR (104402968): CASP8 and FADD-like apoptosis regulator [K04724]
* RAB33B (104402839): ras-related protein Rab-33B [K07920]
* PRKCQ (104402366): protein kinase C theta type [K18052; EC 2.7.11.13]
* GABARAPL2 (104401392): gamma-aminobutyric acid receptor-associated protein-like 2 [K08341]
* 104411865: gamma-aminobutyric acid receptor-associated protein-like 1 [K08341]
* 104401858: microtubule-associated proteins 1A/1B light chain 3B [K10435]
* 104405857: microtubule-associated proteins 1A/1B light chain 3C-like [K10435]
* MAP1LC3A (104408622): microtubule-associated proteins 1A/1B light chain 3A [K10435]
* 104413100: microtubule-associated proteins 1A/1B light chain 3C-like [K10435]
* ATG4A (104409766): cysteine protease ATG4A [K08342; EC 3.4.22.-]
* ATG4B (104412074): cysteine protease ATG4B [K08342; EC 3.4.22.-]
* ATG4C (104412653): cysteine protease ATG4C [K08342; EC 3.4.22.-]
* NBR1 (104399574): next to BRCA1 gene 1 protein [K17987]
* OPTN (104407219): optineurin [K19946]
* CALCOCO2 (104401440): calcium-binding and coiled-coil domain-containing protein 2 [K21348]
* TAX1BP1 (104402052): tax1-binding protein 1 isoform X1 [K21347]
* RPS27A (104399690): ubiquitin-40S ribosomal protein S27a [K02977]
* 104401496: polyubiquitin-B isoform X1 [K04551]
* 104406674: polyubiquitin-B isoform X1 [K04551]
* SNAP29 (104410402): synaptosomal-associated protein 29 [K08509]
* YKT6 (104403368): synaptobrevin homolog YKT6 [K08516]
* STX7 (104408748): syntaxin-7 [K08488]
* EPG5 (104411411): ectopic P granules protein 5 homolog [K23883]
* PLEKHM1 (104412765): pleckstrin homology domain-containing family M member 1 [K23282]
* VPS11 (104399045): vacuolar protein sorting-associated protein 11 homolog [K20179]
* VPS18 (104402369): vacuolar protein sorting-associated protein 18 homolog [K20181]
* VPS33A (104411307): vacuolar protein sorting-associated protein 33A [K20182]
* VPS39 (104408795): vam6/Vps39-like protein [K20183]
* VPS41 (104407185): vacuolar protein sorting-associated protein 41 homolog isoform X1 [K20184]
* BIRC6 (104402966): baculoviral IAP repeat-containing protein 6 [K10586; EC 2.3.2.23]
* GORASP2 (104403786): LOW QUALITY PROTEIN: Golgi reassembly-stacking protein 2 [K26797]
* GORASP1 (104409231): Golgi reassembly-stacking protein 1 [K26797]
* RAB7A (104400769): ras-related protein Rab-7a [K07897; EC 3.6.5.2]
* RAB7B (104410804): ras-related protein Rab-7b [K07898]
* LAMP1 (104400079): lysosome-associated membrane glycoprotein 1 [K06528]
* LAMP2 (104412202): lysosome-associated membrane glycoprotein 2 [K06528]
* CTSD (104399765): cathepsin D [K01379; EC 3.4.23.5]
* 104400510: cathepsin L1 [K01365; EC 3.4.22.15]
* CTSB (104412631): cathepsin B [K01363; EC 3.4.22.1]

Compounds on the reference map, across all species
GDP; GTP; Phosphatidylethanolamine; 1-Phosphatidyl-D-myo-inositol; 1-Phosphatidyl-1D-myo-inositol 3-phosphate; Phosphatidylinositol-3,4,5-trisphosphate

Related pathways
* MAPK signaling pathway; Protein processing in endoplasmic reticulum; Lysosome; mTOR signaling pathway; Insulin signaling pathway
